Oxidative phosphorylation - Isoptericola halotolerans
KEGG pathway iha00190
Organism: Isoptericola halotolerans (Prokaryotes > Bacteria > Actinomycetota > Isoptericola)
Genes are placed on KEGG's reference pathway by orthology. The organism may not use every step.
Only part of this genome's gene assignments is listed here.
Class: Metabolism > Energy metabolism

Reactions:
  Succinate + Quinone => Fumarate + Hydroquinone. Quinone + Succinate <=> Hydroquinone + Fumarate (R02164, EC 1.3.5.1). Catalysed by succinate dehydrogenase flavoprotein subunit: sdhA (UQW22_18135); succinate dehydrogenase iron-sulfur subunit: UQW22_18140; succinate dehydrogenase cytochrome b subunit: sdhC (UQW22_18125).
  Ubiquinone + NADH + H+ => Ubiquinol + NAD+. Ubiquinone + NADH + H+ + 4 H+ <=> Ubiquinol + NAD+ + 4 H+ (R11945, EC 7.1.1.2). Catalysed by NADH-quinone oxidoreductase subunit E: nuoE (UQW22_01345); NADH-quinone oxidoreductase subunit F: nuoF (UQW22_01340); NADH-quinone oxidoreductase subunit H: nuoH (UQW22_01330); NADH-quinone oxidoreductase subunit I: nuoI (UQW22_01325); NADH-quinone oxidoreductase subunit K: nuoK (UQW22_01315); NADH-quinone oxidoreductase subunit L: nuoL (UQW22_01310); NADH-quinone oxidoreductase subunit N: nuoN (UQW22_01300).

Other genes on the map:
  cydB (UQW22_12270): cytochrome bd ubiquinol oxidase subunit II [K00426; EC 7.1.1.7]
  atpB (UQW22_11135): F-type H+-transporting ATPase subunit a [K02108]
  UQW22_11140: ATP synthase F0 subunit C [K02110]
  atpA (UQW22_11155): F-type H+/Na+-transporting ATPase subunit alpha [K02111; EC 7.1.2.2, 7.2.2.1]
  atpD (UQW22_11165): F-type H+/Na+-transporting ATPase subunit beta [K02112; EC 7.1.2.2, 7.2.2.1]
  ctaD (UQW22_13390): cytochrome c oxidase subunit I [K02274; EC 7.1.1.9]
  coxB (UQW22_13385): cytochrome c oxidase subunit II [K02275; EC 7.1.1.9]
  UQW22_13410: Rieske 2Fe-2S domain-containing protein [K03890; EC 7.1.1.8]

Modules complete in this genome:
  NADH:quinone oxidoreductase, prokaryotes (M00144)
  Succinate dehydrogenase, prokaryotes (M00149)
  Cytochrome bc1 complex respiratory unit (M00151)
  Cytochrome c oxidase, prokaryotes (M00155)
  F-type ATPase, prokaryotes and chloroplasts (M00157)
